EMBL GEMs Lentibacter algarum DSM 24677: Murein Biosynthesis
Organism: Lentibacter algarum DSM 24677
11 reactions and 10 genes.
The model file names no subsystems; reactions are grouped by the subsystem or pathway that their identifiers have in BiGG, VMH, KEGG or MetaCyc, so a group may be only a fragment of its pathway.

1. Murein D,D-carboxypeptidase (murein5p3p) (periplasm), EC 3.4.16.4
   H2O + Two linked disacharide pentapeptide and tripeptide murein units (uncrosslinked, middle of chain) → D-Alanine + Two linked disacharide tetrapeptide and tripeptide murein units (uncrosslinked, middle of chain)  (periplasm)
   Genes: dacB [WP_089891503_1] or DSM117340_RS12365 [WP_089892046_1] or DSM117340_RS13190 [WP_089893657_1]

2. Murein polymerizing transglycosylase
   2 Undecaprenyl-diphospho-N-acetylmuramoyl-(N-acetylglucosamine)-L-ala-D-glu-meso-2,6-diaminopimeloyl-D-ala-D-ala [cytosol] → 2 H+ [cytosol] + 2 Undecaprenyl diphosphate [cytosol] + Two linked disacharide pentapeptide murein units (uncrosslinked, middle of chain) [periplasm]
   Genes: WP_089886973.1 or DSM117340_RS04235 [WP_089888130_1] or WP_089890297.1 or DSM117340_RS12730 [WP_089892282_1] or (WP_089886973.1 and murJ [WP_089887815_1])

3. Murein crosslinking transpeptidase 1A:(A2pm->D-ala) (periplasm)
   Two linked disacharide pentapeptide murein units (uncrosslinked, middle of chain) → D-Alanine + Two disacharide linked murein units, pentapeptide crosslinked tetrapeptide (A2pm->D-ala) (middle of chain)  (periplasm)
   Genes: mrdA [WP_089889481_1] or DSM117340_RS12730 [WP_089892282_1]

4. Murein D,D-carboxypeptidase (murein5px4p) (periplasm), EC 3.4.16.4
   H2O + Two disacharide linked murein units, pentapeptide crosslinked tetrapeptide (A2pm->D-ala) (middle of chain) → D-Alanine + Two disacharide linked murein units, tetrapeptide corsslinked tetrapeptide (A2pm->D-ala) (middle of chain)  (periplasm)
   Genes: dacB [WP_089891503_1] or DSM117340_RS12365 [WP_089892046_1] or DSM117340_RS13190 [WP_089893657_1]

5. Murein crosslinking transpeptidase 1B:(A2pm->A2pm) (periplasm)
   Two linked disacharide pentapeptide murein units (uncrosslinked, middle of chain) → D-Alanyl-D-alanine + Two disacharide linked murein units, pentapeptide corsslinked tripeptide (A2pm->A2pm) (middle of chain)  (periplasm)
   Genes: mrdA [WP_089889481_1] or DSM117340_RS12730 [WP_089892282_1]

6. Murein L,D-carboxypeptidase (murein5px3p) (periplasm), EC 3.4.17.13
   H2O + Two disacharide linked murein units, pentapeptide corsslinked tripeptide (A2pm->A2pm) (middle of chain) → D-Alanyl-D-alanine + Two disacharide linked murein units, tripeptide crosslinked tripeptide (A2pm->A2pm) (middle of chain)  (periplasm)

7. Murein D,D-carboxypeptidase (murein5p5p) (periplasm), EC 3.4.16.4
   H2O + Two linked disacharide pentapeptide murein units (uncrosslinked, middle of chain) → D-Alanine + Two linked disacharide pentapeptide and tetrapeptide murein units (uncrosslinked, middle of chain)  (periplasm)
   Genes: dacB [WP_089891503_1] or DSM117340_RS12365 [WP_089892046_1] or DSM117340_RS13190 [WP_089893657_1]

8. Murein D,D-carboxypeptidase (murein5p4p) (periplasm), EC 3.4.16.4
   H2O + Two linked disacharide pentapeptide and tetrapeptide murein units (uncrosslinked, middle of chain) → D-Alanine + Two linked disacharide tetrapeptide murein units (uncrosslinked, middle of chain)  (periplasm)
   Genes: dacB [WP_089891503_1] or DSM117340_RS12365 [WP_089892046_1] or DSM117340_RS13190 [WP_089893657_1]

9. Murein polymerizing transglycosylase 2 (three linked units)
   Undecaprenyl-diphospho-N-acetylmuramoyl-(N-acetylglucosamine)-L-ala-D-glu-meso-2,6-diaminopimeloyl-D-ala-D-ala [cytosol] + Two linked disacharide pentapeptide murein units (uncrosslinked, middle of chain) [periplasm] → H+ [cytosol] + Undecaprenyl diphosphate [cytosol] + Three linked disacharide pentapeptide murein units (uncrosslinked, middle of chain) [periplasm]
   Genes: WP_089886973.1 or DSM117340_RS12730 [WP_089892282_1] or mtgA [WP_089893570_1] or (WP_089886973.1 and murJ [WP_089887815_1])

10. Murein crosslinking transpeptidase 1A:(A2pm->D-ala) (periplasm)
   Three linked disacharide pentapeptide murein units (uncrosslinked, middle of chain) → 2 D-Alanine + Three disacharide linked murein units (pentapeptide crosslinked tetrapeptide (A2pm->D-ala) tetrapeptide corsslinked tetrapeptide (A2pm->D-ala)) (middle of chain)  (periplasm)
   Genes: mrdA [WP_089889481_1] or DSM117340_RS12730 [WP_089892282_1]

11. Murein D,D-carboxypeptidase (murein5px4px4p) (periplasm), EC 3.4.16.4
   H2O + Three disacharide linked murein units (pentapeptide crosslinked tetrapeptide (A2pm->D-ala) tetrapeptide corsslinked tetrapeptide (A2pm->D-ala)) (middle of chain) → D-Alanine + Three disacharide linked murein units (tetrapeptide crosslinked tetrapeptide (A2pm->D-ala) & tetrapeptide corsslinked tetrapeptide (A2pm->D-ala)) (middle of chain)  (periplasm)
   Genes: dacB [WP_089891503_1] or DSM117340_RS12365 [WP_089892046_1] or DSM117340_RS13190 [WP_089893657_1]

Genes: mrdA, DSM117340_RS12730, dacB, DSM117340_RS12365, DSM117340_RS13190, WP_089886973.1, DSM117340_RS04235, WP_089890297.1, murJ, mtgA